One subsystem of AGORA2 Collinsella aerofaciens ERR1204034, a genome-scale metabolic model of Collinsella aerofaciens ERR1204034, version 2.01: 9 reactions and 13 genes.

1. Carbamoyl-Phosphate Synthase (Glutamine-Hydrolysing), EC 6.3.5.5
   2 ATP + L-glutamine + H2O + Bicarbonate → 2 ADP + Carbamoyl phosphate + L-glutamate + 2 H+ + phosphate  (cytosol)
   Genes: ERR1204034.contigs.RAST.CDS.1778 and ERR1204034.contigs.RAST.CDS.1777

2. aspartate carbamoyltransferase, EC 2.1.3.2
   L-aspartate + Carbamoyl phosphate → N-Carbamoyl-L-aspartate + H+ + phosphate  (cytosol)
   Genes: ERR1204034.contigs.RAST.CDS.918

3. Dihydroorotase, EC 3.5.2.3
   (S)-dihydroorotate + H2O ⇌ N-Carbamoyl-L-aspartate + H+  (cytosol)
   Genes: ERR1204034.contigs.RAST.CDS.917

4. CTP Synthase (Glutamine), EC 6.3.4.2
   ATP + L-glutamine + H2O + UTP → ADP + CTP + L-glutamate + 2 H+ + phosphate  (cytosol)
   Genes: ERR1204034.contigs.RAST.CDS.396

5. dihydoorotic acid dehydrogenase (quinone8), EC 1.3.5.2
   (S)-dihydroorotate + Ubiquinone-8 → Orotate + Ubiquinol-8  (cytosol)
   Genes: ERR1204034.contigs.RAST.CDS.916 and ERR1204034.contigs.RAST.CDS.915

6. Orotidine-5-phosphate pyrophosphate phosphoribosyltransferase, EC 2.4.2.10
   Orotate + 5-Phospho-alpha-D-ribose 1-diphosphate → Orotidine 5-phosphate + Diphosphate  (cytosol)
   Genes: ERR1204034.contigs.RAST.CDS.344

7. Orotidine-5-Phosphate Decarboxylase, EC 4.1.1.23
   H+ + Orotidine 5-phosphate → CO2 + UMP  (cytosol)
   Genes: ERR1204034.contigs.RAST.CDS.914

8. dihydroorotic acid (menaquinone-8), EC 1.3.5.2
   (S)-dihydroorotate + Menaquinone 8 → Menaquinol 8 + Orotate  (cytosol)
   Genes: ERR1204034.contigs.RAST.CDS.916 and ERR1204034.contigs.RAST.CDS.915

9. yUMP synthetase, EC 4.2.1.70
   alpha-D-Ribose 5-phosphate + uracil ⇌ H2O + Pseudouridine 5-phosphate  (cytosol)
   Genes: (ERR1204034.contigs.RAST.CDS.1090 and ERR1204034.contigs.RAST.CDS.1522) or unknown genes and ERR1204034.contigs.RAST.CDS.851 and unknown gene and ERR1204034.contigs.RAST.CDS.1058)

Genes: ERR1204034.contigs.RAST.CDS.918, ERR1204034.contigs.RAST.CDS.1778, ERR1204034.contigs.RAST.CDS.1777, ERR1204034.contigs.RAST.CDS.396, ERR1204034.contigs.RAST.CDS.916, ERR1204034.contigs.RAST.CDS.915, ERR1204034.contigs.RAST.CDS.917, ERR1204034.contigs.RAST.CDS.914, ERR1204034.contigs.RAST.CDS.344, ERR1204034.contigs.RAST.CDS.1090, ERR1204034.contigs.RAST.CDS.1522, ERR1204034.contigs.RAST.CDS.851, ERR1204034.contigs.RAST.CDS.1058

Subsystem: Pyrimidine synthesis